Pathway: Tyrosine metabolism - Ruminococcus bicirculans (ex Wegman et al. 2014)
KEGG pathway rus00350
Organism: Ruminococcus bicirculans (ex Wegman et al. 2014) (Prokaryotes > Bacteria > Clostridia > Ruminococcus)
Projected from a reference pathway through KEGG orthologs, so not all of it need apply to this organism.
Only part of this genome's gene assignments is listed here.
Class: Metabolism > Amino acid metabolism

[Reactions]
  L-Tyrosine <=> 3-(4-Hydroxyphenyl)pyruvate. L-Tyrosine + 2-Oxoglutarate <=> 3-(4-Hydroxyphenyl)pyruvate + L-Glutamate (R00734, EC 2.6.1.9). Catalysed by histidinol-phosphate aminotransferase: hisC (RBI_I00024).
  3,4-Dihydroxyphenylethyleneglycol <=> 3,4-Dihydroxymandelaldehyde. 3,4-Dihydroxyphenylethyleneglycol + NAD+ <=> 3,4-Dihydroxymandelaldehyde + NADH + H+ (R04880, EC 1.1.1.1). Catalysed by acetaldehyde dehydrogenase / alcohol dehydrogenase: adhE (RBI_I01221).
